Organism: Phytohabitans flavus. Proteins placed by automatic annotation (unreviewed entries).

Sub-pathway: protein N(6)-(lipoyl)lysine from octanoyl-[acyl-carrier-protein]
Step 1 of 2: lipoyl(octanoyl) transferase (EC 2.3.1.181). Genes: lipB (Pflav_053860, A0A6F8XYQ2)
  octanoyl-[ACP] + L-lysyl-[protein] = N(6)-octanoyl-L-lysyl-[protein] + holo-[ACP] + H(+) [RHEA:17665]
Step 2 of 2: lipoyl synthase (EC 2.8.1.8). Genes: lipA (Pflav_053880, A0A6F8XZ28)
  [[Fe-S] cluster scaffold protein carrying a second [4Fe-4S](2+) cluster] + N(6)-octanoyl-L-lysyl-[protein] + 2 oxidized [2Fe-2S]-[ferredoxin] + 2 S-adenosyl-L-methionine + 4 H(+) = [[Fe-S] cluster scaffold protein] + N(6)-[(R)-dihydrolipoyl]-L-lysyl-[protein] + 4 Fe(3+) + 2 hydrogen sulfide + 2 5'-deoxyadenosine + 2 L-methionine + 2 reduced [2Fe-2S]-[ferredoxin] [RHEA:16585]

Pathway: protein lipoylation via endogenous pathway (protein modification) in Phytohabitans flavus.
